Tetrahydrofolate biosynthesis in Kalmanozyma brasiliensis GHG001

Class: Cofactor biosynthesis. Proteins placed by automatic annotation (unreviewed entries).

Sub-pathway: 7,8-dihydrofolate from 2-amino-4-hydroxy-6-hydroxymethyl-7,8-dihydropteridine diphosphate and 4-aminobenzoate
Step 1 of 2: dihydropteroate synthase (EC 2.5.1.15); 2-amino-4-hydroxy-6-hydroxymethyldihydropteridine diphosphokinase (EC 2.7.6.3). Genes: PSEUBRA_SCAF16g05316 (V5ETA2)
  (7,8-dihydropterin-6-yl)methyl diphosphate + 4-aminobenzoate = 7,8-dihydropteroate + diphosphate [RHEA:19949]
  6-hydroxymethyl-7,8-dihydropterin + ATP = (7,8-dihydropterin-6-yl)methyl diphosphate + AMP + H(+) [RHEA:11412]
